One subsystem of Mouse-GEM, a genome-scale metabolic model of Mus musculus, version 2.1.0: 437 reactions and 72 genes (part 1 of 3).

1. Transport into the Mitochondria (Carnitine)
   docosatetraenoylcarnitine [cytosol] <-> docosatetraenoylcarnitine [mitochondria]
   Genes: Slc25a20

2. Aldehyde Dehydrogenase (Pristanal, NAD), EC 1.2.1.-
   2(S)-pristanal + H2O + NAD+ -> 2 H+ + NADH + (2S)-pristanic acid  (cytosol)
   Genes: Aldh3a2
   Evidence: PMID 11591435, 8528251

3. fatty-acid-CoA ligase, EC 6.2.1.3
   ATP + CoA + (2S)-pristanic acid -> AMP + PPi + pristanoyl-CoA  (cytosol)
   Genes: Slc27a2
   Evidence: PMID 11591435

4. Transport into the Mitochondria (Carnitine)
   eicosanoylcarnitine [cytosol] <-> eicosanoylcarnitine [mitochondria]
   Genes: Slc25a20

5. C160 Transport into the Mitochondria
   L-palmitoylcarnitine [cytosol] <-> L-palmitoylcarnitine [mitochondria]
   Genes: Slc25a20
   Evidence: PMID 14598172

6. C161 Transport into the Mitochondria, EC 2.3.1.21
   palmitoleoyl-carnitine [cytosol] <-> palmitoleoyl-carnitine [mitochondria]
   Genes: Slc25a20

7. C180 Transport into the Mitochondria
   stearoylcarnitine [cytosol] <-> stearoylcarnitine [mitochondria]
   Genes: Slc25a20
   Evidence: PMID 14598172

8. Arachidonic Acid Transport into the Mitochondria
   arachidonyl-carnitine [cytosol] <-> arachidonyl-carnitine [mitochondria]
   Genes: Slc25a20
   Evidence: PMID 14598172

9. C226 Transport into the Mitochondria
   docosahexaenoylcarnitine [cytosol] <-> docosahexaenoylcarnitine [mitochondria]
   Evidence: PMID 14598172

10. Transport into the Mitochondria (Carnitine)
   (7Z,10Z,13Z,16Z,19Z)-docosapentaenoylcarnitine [cytosol] <-> (7Z,10Z,13Z,16Z,19Z)-docosapentaenoylcarnitine [mitochondria]
   Genes: Slc25a20

11. Transport into the Mitochondria (Carnitine), EC 3.5.4.12
   (4Z,7Z,10Z,13Z,16Z)-docosapentaenoylcarnitine [cytosol] <-> (4Z,7Z,10Z,13Z,16Z)-docosapentaenoylcarnitine [mitochondria]
   Genes: Slc25a20

12. Transport into the Mitochondria (Carnitine)
   eicosatrienoylcarnitine [cytosol] <-> eicosatrienoylcarnitine [mitochondria]
   Genes: Slc25a20

13. Transport of 2, 6 Dimethylheptanoyl Carnitine, Mitochondrial, EC 2.5.1.1
   2,6-dimethylheptanoyl-carnitine [cytosol] <-> 2,6-dimethylheptanoyl-carnitine [mitochondria]

14. 4, 8 Dimethylnonanoyl Carnitine Transport, Mitochondrial, EC 2.3.1.21
   4,8-dimethylnonanoylcarnitine [cytosol] <-> 4,8-dimethylnonanoylcarnitine [mitochondria]
   Evidence: PMID 9299016, 9819701

15. Transport of 8Z,11Z,14Z,17Z-Eicosatetraenoylcarnitine, Mitochondrial
   (8Z,11Z,14Z,17Z)-eicosatetraenoylcarnitine [cytosol] <-> (8Z,11Z,14Z,17Z)-eicosatetraenoylcarnitine [mitochondria]
   Genes: Slc25a20

16. Fatty-Acyl-Acp Hydrolase, EC 3.1.2.14
   H2O + cis-tetradec-7-enoyl-[ACP] (N-C14:1) <-> (9E)-tetradecenoic acid + [ACP] + H+  (cytosol)
   Genes: Olah
   Evidence: PMID 9159116

17. Fatty-Acyl-Acp Hydrolase, EC 3.1.2.14
   H2O + cis-hexadec-9-enoyl-[ACP] (N-C16:1) <-> [ACP] + H+ + palmitolate  (cytosol)
   Genes: Olah
   Evidence: PMID 9159116

18. Fatty-Acyl-Acp Hydrolase, EC 3.1.2.14
   H2O + Octadecanoyl-ACP (N-C18:0ACP) <-> [ACP] + H+ + stearate  (cytosol)
   Genes: Olah
   Evidence: PMID 9159116

19. Fatty-Acyl-Acp Hydrolase, EC 3.1.2.14
   H2O + cis-octadec-11-enoyl-[ACP] (N-C18:1) <-> [ACP] + H+ + oleate  (cytosol)
   Genes: Olah
   Evidence: PMID 9159116

20. Fatty-Acyl-Acp Hydrolase, EC 3.1.2.14
   H2O + linoleic acid ACP (all cis) <-> [ACP] + H+ + linoleate  (cytosol)
   Evidence: PMID 9159116

21. Fatty-Acyl-Acp Hydrolase, EC 3.1.2.14
   H2O + linoelaidic acid ACP (all trans) <-> (6Z,9Z)-octadecadienoic acid + [ACP] + H+  (cytosol)
   Evidence: PMID 9159116

22. Fatty-Acyl-Acp Hydrolase, EC 3.1.2.14
   H2O + Octadecynoyl-ACP (N-C18:2ACP) <-> [ACP] + H+ + linoleate  (cytosol)
   Genes: Olah
   Evidence: PMID 9159116

23. Long-Chain-Fatty-Acid-Coa Ligase, EC 6.2.1.3
   ATP + CoA + palmitolate -> (2E)-hexadecenoyl-CoA + AMP + PPi  (cytosol)
   Genes: Acsl4 or Acsl3 or Acsbg2 or Slc27a2 or Acsl1 or Acsl6 or Acsl5
   Evidence: PMID 8584017

24. Carnitine O-Palmitoyltransferase, EC 2.3.1.21
   (2E)-hexadecenoyl-CoA + L-carnitine <-> CoA + hexadecenoylcarnitine(9)  (cytosol)
   Genes: Cpt1a or Cpt1c or Cpt1b

25. C161 Transport into the Mitochondria, EC 2.3.1.21
   hexadecenoylcarnitine(9) [cytosol] <-> hexadecenoylcarnitine(9) [mitochondria]
   Genes: Slc25a20

26. C161 Transport into the Mitochondria, EC 2.3.1.21
   CoA + hexadecenoylcarnitine(9) <-> (2E)-hexadecenoyl-CoA + L-carnitine  (mitochondria)
   Genes: Cpt2

27. Beta Oxidation Fatty Acid, EC 4.2.1.74
   (2E)-hexadecenoyl-CoA + 4 CoA + 3 FAD + 4 H2O + 4 NAD+ -> 4 acetyl-CoA + 3 FADH2 + 4 H+ + 4 NADH + octanoyl-CoA  (mitochondria)
   Genes: Acadm or Acads

28. acetyl-CoA C-acyltransferase, EC 2.3.1.16
   CoA + 3-oxo-cis-8-tetradecenoyl-CoA <-> acetyl-CoA + cis-6-dodecenoyl-CoA  (mitochondria)
   Genes: Hadha or Hadhb or Acaa2
   Evidence: PMID 10407780, 7775433

29. acyl-CoA oxidase, EC 1.3.3.6
   O2 + cis-6-dodecenoyl-CoA -> H2O2 + trans,cis-lauro-2,6-dienoyl-CoA  (mitochondria)
   Genes: Acadvl or Acadl
   Evidence: PMID 11356164, 7775433

30. trans-oct-2-enoyl-CoA reductase, EC 1.3.1.38
   NADP+ + octanoyl-CoA <-> (2E)-octenoyl-CoA + H+ + NADPH  (mitochondria)
   Genes: Mecr
   Evidence: PMID 12654921

31. trans-hexadec-2-enoyl-CoA reductase, EC 1.3.1.38
   NADP+ + palmitoyl-CoA <-> (2E)-hexadecenoyl-CoA + H+ + NADPH  (mitochondria)
   Genes: Mecr
   Evidence: PMID 12654921

32. Transport of octadecenoyl-CoA into Mitochondrial Matrix, EC 2.3.1.21
   CoA + octadecenoylcarnitine(5) <-> L-carnitine + oleoyl-CoA  (mitochondria)
   Genes: Cpt2
   Evidence: PMID 1528846, 1988962

33. Carnitine Transferase, EC 2.6.1.1
   (9E)-octadecenoylcarnitine + CoA <-> (2E)-octadecenoyl-CoA + L-carnitine  (mitochondria)
   Genes: Cpt2

34. Carnitine Transferase, EC 2.3.1.21
   CoA + hexacosanoylcarnitine <-> hexacosanoyl-CoA + L-carnitine  (mitochondria)
   Genes: Cpt2

35. Transport into the Mitochondria (Carnitine), EC 2.3.1.21
   CoA + tetracosanoylcarnitine <-> L-carnitine + tetracosanoyl-CoA  (mitochondria)
   Genes: Cpt2

36. Carnitine Transferase, EC 2.3.1.21
   CoA + Alpha-Linolenyl Carnitine <-> L-carnitine + linolenoyl-CoA  (mitochondria)
   Genes: Cpt2

37. Carnitine Transferase, EC 2.1.1.28
   (15Z)-tetracosenoylcarnitine + CoA <-> (15Z)-tetracosenoyl-CoA + L-carnitine  (mitochondria)
   Genes: Cpt2

38. Carnitine Transferase, EC 2.3.1.21
   (9Z,12Z,15Z,18Z,21Z)-tetracosapentaenoylcarnitine + CoA <-> (9Z,12Z,15Z,18Z,21Z)-tetracosapentaenoyl-CoA + L-carnitine  (mitochondria)
   Genes: Cpt2

39. Carnitine Transferase, EC 2.3.1.21
   (6Z,9Z,12Z,15Z,18Z)-tetracosapentaenoylcarnitine + CoA <-> (6Z,9Z,12Z,15Z,18Z)-tetracosapentaenoyl-CoA + L-carnitine  (mitochondria)
   Genes: Cpt2

40. Carnitine Transferase, EC 3.6.1.15
   (9Z,12Z,15Z,18Z)-tetracosatetraenoylcarnitine + CoA <-> (9Z,12Z,15Z,18Z)-tetracosatetraenoyl-CoA + L-carnitine  (mitochondria)
   Genes: Cpt2

41. Active Transport
   L-carnitine [mitochondria] + propanoyl-CoA [cytosol] <-> L-carnitine [cytosol] + propanoyl-CoA [mitochondria]
   Evidence: PMID 12133002, 4475632, 5810070

42. Transport of octadecenoyl-CoA into Mitochondrial Matrix, EC 2.3.1.21
   L-carnitine + oleoyl-CoA <-> CoA + octadecenoylcarnitine(5)  (cytosol)
   Genes: Cpt1a or Cpt1c or Cpt1b
   Evidence: PMID 1988962

43. C181 Transport into the Mitochondria, EC 2.3.1.21
   octadecenoylcarnitine(5) [cytosol] <-> octadecenoylcarnitine(5) [mitochondria]
   Genes: Slc25a20
   Evidence: PMID 14598172

44. Carnitine O-Palmitoyltransferase, EC 2.3.1.21
   (2E)-octadecenoyl-CoA + L-carnitine <-> (9E)-octadecenoylcarnitine + CoA  (cytosol)
   Genes: Cpt1a or Cpt1c or Cpt1b

45. Transport of (9E)-Octadecenoylcarnitine, Mitochondrial, EC 2.3.1.21
   (9E)-octadecenoylcarnitine [cytosol] <-> (9E)-octadecenoylcarnitine [mitochondria]
   Genes: Slc25a20

46. Carnitine O-Palmitoyltransferase, EC 2.3.1.21
   L-carnitine + linolenoyl-CoA <-> CoA + Alpha-Linolenyl Carnitine  (cytosol)
   Genes: Cpt1a or Cpt1b

47. Transport into the Mitochondria (Carnitine)
   Alpha-Linolenyl Carnitine [cytosol] <-> Alpha-Linolenyl Carnitine [mitochondria]
   Genes: Slc25a20

48. Production of Decanoylcarnitine, EC 2.3.1.21
   decanoyl-CoA + L-carnitine <-> CoA + Decanoyl Carnitine  (cytosol)
   Genes: Cpt1a or Cpt1b
   Evidence: PMID 18767270, 18075239

49. Production of Decenoylcarnitine, EC 2.3.1.21
   L-carnitine + decenoyl-CoA <-> CoA + Decenoyl Carnitine  (cytosol)
   Genes: Cpt1a or Cpt1c or Cpt1b
   Evidence: PMID 7551818

50. Production of Decadienoylcarnitine, EC 2.3.1.21
   L-carnitine + 2-trans-4-cis-decadienoyl-CoA <-> CoA + Decadienoyl Carnitine  (cytosol)
   Genes: Cpt1a or Cpt1c or Cpt1b
   Evidence: PMID 19578400

51. Production of Sebacoylcarnitine, EC 2.3.1.21
   L-carnitine + sebacoyl-CoA <-> CoA + Sebacoyl Carnitine  (cytosol)
   Genes: Cpt1a or Cpt1c or Cpt1b
   Evidence: PMID 20173117

52. Transport of Sebacoyl Carnitine into Cytosol
   Sebacoyl Carnitine [peroxisome] <-> Sebacoyl Carnitine [cytosol]
   Genes: Slc25a20
   Evidence: PMID 18264800, 11001805, 10486279, 11257506

53. Production of 3-Ohdecanoylcarnitinec, EC 2.3.1.21
   (S)-hydroxydecanoyl-CoA + L-carnitine <-> CoA + 3-Hydroxydecanoylcarnitine  (cytosol)
   Genes: Cpt1a or Cpt1c or Cpt1b
   Evidence: PMID 10657396, 15794660

54. Production of Dodecenoylcarnitine, EC 2.3.1.21
   (2E)-dodecenoyl-CoA + L-carnitine <-> CoA + Dodecenoyl Carnitine  (cytosol)
   Genes: Cpt1a or Cpt1c or Cpt1b
   Evidence: PMID 18678604

55. Production of 3-Ohdodecanoylcarnitinec, EC 2.3.1.21
   (S)-3-hydroxydodecanoyl-CoA + L-carnitine <-> CoA + 3-Hydroxydodecanoylcarnitine  (cytosol)
   Genes: Cpt1a or Cpt1c or Cpt1b
   Evidence: PMID 10657396, 15794660

56. Production of Tetradecenoylcarnitine, EC 2.3.1.21
   L-carnitine + tetradecenoyl-CoA <-> CoA + Tetradecenoyl Carnitine  (cytosol)
   Genes: Cpt1a or Cpt1c or Cpt1b
   Evidence: PMID 19327992, 18670371, 15466478, 11433098

57. Production of 3-Hydroxytetradecenoyl Carnitine, EC 2.3.1.21
   L-carnitine + 3-hydroxy tetradecenoyl-7-CoA <-> CoA + 3-Hydroxy Tetradecenoyl-7-Carnitine  (cytosol)
   Genes: Cpt1a or Cpt1c or Cpt1b
   Evidence: PMID 21281499

58. Production of Tetradecadienoylcarnitine, EC 2.3.1.21
   L-carnitine + tetradecadienoyl-CoA <-> CoA + Tetradecadienoyl Carnitine  (cytosol)
   Genes: Cpt1a or Cpt1c or Cpt1b
   Evidence: PMID 11433098

59. Production of 3-Hydroxytetradeca Dienoyl Carnitine, EC 2.3.1.21
   L-carnitine + 3-hydroxy trans5,8tetradecadienoyl-CoA <-> CoA + 3-Hydroxy Trans5,8Tetradecadienoyl Carnitine  (cytosol)
   Genes: Cpt1a or Cpt1c or Cpt1b
   Evidence: PMID 21281499

60. Production of 3-Hydroxytetradecanoylcarnitine, EC 2.3.1.21
   (S)-3-hydroxytetradecanoyl-CoA + L-carnitine <-> CoA + 3-Hydroxy-Tetradecanoyl Carnitine  (cytosol)
   Genes: Cpt1a or Cpt1c or Cpt1b
   Evidence: PMID 15896654

61. Production of 3-Hydroxyhexadecenoylcarnitine, EC 2.3.1.21
   L-carnitine + 3-hydroxyhexadecenoyl-CoA <-> CoA + 3-Hydroxyhexadecenoylcarnitine  (cytosol)
   Genes: Cpt1a or Cpt1c or Cpt1b
   Evidence: PMID 15794660

62. Production of 3-Hydroxy Hexadecadienoyl Carnitine, EC 2.3.1.21
   L-carnitine + 3-hydroxy trans7,10-hexadecadienoyl-CoA <-> CoA + 3-Hydroxy Trans7,10-Hexadecadienoyl Carnitine  (cytosol)
   Genes: Cpt1a or Cpt1c or Cpt1b
   Evidence: PMID 21281499

63. Production of Hexadecanedioylcarnitine, EC 2.3.1.21
   L-carnitine + hexadecanedioyl-CoA <-> CoA + hexadecanedioic acid mono-L-carnitine ester  (cytosol)
   Genes: Cpt1a or Cpt1c or Cpt1b
   Evidence: PMID 20173117
   Note: Journal of lipid research vol 15(1974)

64. Production of 3-Hydroxyhexadecanoylcarnitinec, EC 2.3.1.21
   L-carnitine + 3-hydroxyhexadecanoyl-CoA <-> CoA + 3-Hydroxyhexadecanoylcarnitine  (cytosol)
   Genes: Cpt1a or Cpt1c or Cpt1b
   Evidence: PMID 15794660

65. Production of 3-Hydroxyoctadecenoylcarnitinec, EC 2.3.1.21
   L-carnitine + 3-hydroxyoctadecenoyl-CoA <-> CoA + 3-Hydroxy-Octadecenoyl Carnitine  (cytosol)
   Genes: Cpt1a or Cpt1c or Cpt1b
   Evidence: PMID 15794660

66. Production of 3-Hydroxyoctadecadienoylcarnitine, EC 2.3.1.21
   L-carnitine + 3-hydroxyoctadecadienoyl-CoA <-> CoA + 3-Hydroxyoctadecadienoylcarnitine  (cytosol)
   Genes: Cpt1a or Cpt1c or Cpt1b
   Evidence: PMID 15794660

67. Production of 3-Hydroxyoctadecanoylcarnitine, EC 2.3.1.21
   L-carnitine + (S)-3-hydroxyoctadecanoyl-CoA <-> CoA + 3-Hydroxyoctadecanoyl Carnitine  (cytosol)
   Genes: Cpt1a or Cpt1c or Cpt1b
   Evidence: PMID 7977144

68. Production of 3-Hydroxybytyryl Carnitinec, EC 2.3.1.21
   (R)-3-hydroxybutanoyl-CoA + L-carnitine <-> CoA + 3-Hydroxy Butyryl Carnitine  (cytosol)
   Genes: Cpt1a or Cpt1c or Cpt1b
   Evidence: PMID 17442642

69. Production of Isovalerylcarnitine, EC 2.3.1.21
   isovaleryl-CoA + L-carnitine <-> CoA + Isovaleryl Carnitine  (cytosol)
   Genes: Cpt1a or Cpt1c or Cpt1b
   Evidence: PMID 20807522, 20591710

70. Production of Tiglylcarnitine, EC 2.3.1.21
   L-carnitine + tiglyl-CoA <-> CoA + Tiglyl Carnitine  (cytosol)
   Genes: Cpt1a or Cpt1b
   Evidence: PMID 8930414, 14518824

71. Production of Hexanoylcarnitine, EC 2.3.1.21
   hexanoyl-CoA + L-carnitine <-> CoA + Hexanoyl Carnitine  (cytosol)
   Genes: Cpt1a or Cpt1c or Cpt1b
   Evidence: PMID 8214594, 8496747, 8491807

72. Production of Adipoylcarnitine, EC 2.3.1.21
   L-carnitine + adipoyl-CoA <-> CoA + Adipoyl Carnitine  (cytosol)
   Genes: Cpt1a or Cpt1c or Cpt1b

73. Transport of Adipoyl Carnitine into Cytosol
   Adipoyl Carnitine [peroxisome] <-> Adipoyl Carnitine [cytosol]
   Genes: Slc25a20
   Evidence: PMID 18264800, 11001805, 10486279, 11257506

74. Production of Ocetenoylcarnitine, EC 2.3.1.21
   L-carnitine + octenoyl-CoA <-> CoA + Octenoyl Carnitine  (cytosol)
   Genes: Cpt1a or Cpt1c or Cpt1b
   Evidence: PMID 16046200

75. Production of Suberylcarnitine, EC 2.3.1.21
   L-carnitine + suberyl-CoA <-> CoA + Suberyl Carnitine  (cytosol)
   Genes: Cpt1a or Cpt1c or Cpt1b

76. Transport of Suberyl Carnitine into Cytosol
   Suberyl Carnitine [peroxisome] <-> Suberyl Carnitine [cytosol]
   Genes: Slc25a20
   Evidence: PMID 18264800, 11001805, 10486279, 11257506

77. Formation of Dodecanedioyl Carnitine, EC 2.3.1.21
   L-carnitine + dodecanedioyl-CoA <-> CoA + Dodecanedioyl Carnitine  (cytosol)
   Genes: Cpt1a or Cpt1c or Cpt1b
   Evidence: PMID 16146704

78. Transport of Dodecanedioyl Carnitine into Cytosol
   Dodecanedioyl Carnitine [peroxisome] <-> Dodecanedioyl Carnitine [cytosol]
   Genes: Slc25a20
   Evidence: PMID 18264800, 11001805, 10486279, 11257506

79. Succ->C4Dcc, EC 2.3.1.21
   L-carnitine + succinyl-CoA <-> CoA + Succinyl Carnitine  (cytosol)
   Genes: Cpt1a or Cpt1c or Cpt1b
   Evidence: PMID 15060085

80. Transport of Succinyl Carnitine into Cytosol
   Succinyl Carnitine [peroxisome] <-> Succinyl Carnitine [cytosol]
   Genes: Slc25a20
   Evidence: PMID 18264800, 11001805, 10486279, 11257506

81. Production of Glutaryl Carnitine, EC 2.3.1.21
   glutaryl-CoA + H+ + L-carnitine <-> CoA + Glutaryl Carnitine  (cytosol)
   Genes: Cpt1a or Cpt1c or Cpt1b
   Evidence: PMID 16602100
   Note: http://www.perkinelmergenetics.com/GlutaricAcidemiaTypeI.html

82. (3-Hydroxyisovalerylcoa->3-Hydroxyisovalerylcarnitine), EC 2.3.1.21
   L-carnitine + 3-hydroxyisovaleryl-CoA <-> CoA + 3-Hydroxy-Isovaleryl Carnitine  (cytosol)
   Genes: Cpt1a or Cpt1b
   Evidence: PMID 8582058
   Note: http://www.perkinelmergenetics.com/3Hydroxy3MethylglutarylCoALyaseDeficiency.html

83. Transport of 11-Octadecenoyl Carnitine into the Mitochondrial Matrix
   L-carnitine + 11-octadecenoyl-CoA <-> CoA + (11Z)-octadecenoylcarnitine  (cytosol)
   Genes: Cpt1a or Cpt1c or Cpt1b
   Evidence: PMID 10856709, 9063439, 11257506

84. Transport of 11-Octadecenoyl Carnitine into the Mitochondrial Matrix
   (11Z)-octadecenoylcarnitine [cytosol] <-> (11Z)-octadecenoylcarnitine [mitochondria]
   Genes: Slc25a20
   Evidence: PMID 10856709, 9063439, 11257506

85. Transport of 11-Octadecenoyl Carnitine into the Mitochondrial Matrix, EC 2.3.1.21
   CoA + (11Z)-octadecenoylcarnitine <-> L-carnitine + 11-octadecenoyl-CoA  (mitochondria)
   Genes: Cpt2
   Evidence: PMID 10856709, 9063439, 11257506

86. Transport of octadecenoyl-CoA into Mitochondrial Matrix, EC 2.3.1.21
   CoA + Octadecenoyl Carnitine (Hypothetical, Position Of Double Bond Unknown) <-> L-carnitine + octadecenoyl-CoA  (mitochondria)
   Genes: Cpt2
   Evidence: PMID 10856709, 9063439, 11257506

87. Fatty Acid Beta Oxidation (C18:1->C18:1Oh), Mitochondrial
   FAD + H2O + octadecenoyl-CoA -> FADH2 + 3-hydroxyoctadecenoyl-CoA  (mitochondria)
   Genes: Acadvl and Hadha
   Evidence: PMID 9510849

88. Transport of 3-Hydroxyoctadecenoylcoa from Mitochondria into the Cytosol
   3-hydroxyoctadecenoyl-CoA [mitochondria] <-> 3-hydroxyoctadecenoyl-CoA [cytosol]
   Genes: Dbi
   Evidence: PMID 20511713, 11859412, 16908521, 8001684

89. Beta Oxidation Fatty Acid, EC 4.2.1.74
   5 CoA + 4 FAD + 5 H2O + 5 NAD+ + 11-octadecenoyl-CoA -> 5 acetyl-CoA + 4 FADH2 + 5 H+ + 5 NADH + octanoyl-CoA  (mitochondria)
   Genes: Acadm or Acads

90. Fatty Acid Beta Oxidation (C18:1->C16:1), Mitochondrial
   CoA + FAD + H2O + NAD+ + 11-octadecenoyl-CoA -> acetyl-CoA + FADH2 + H+ + NADH + palmitoleoyl-CoA  (mitochondria)
   Genes: Acadvl and Hadha and Hadhb
   Evidence: PMID 20195903, 20490924, 17143551

91. Beta Oxidation Fatty Acid, EC 4.2.1.74
   4 CoA + 3 FAD + 4 H2O + 4 NAD+ + palmitoleoyl-CoA -> 4 acetyl-CoA + 3 FADH2 + 4 H+ + 4 NADH + octanoyl-CoA  (mitochondria)
   Genes: Acadm or Acads

92. Fatty Acid Beta Oxidation (C16:1->C14:1), Mitochondrial
   CoA + FAD + H2O + NAD+ + palmitoleoyl-CoA -> (7Z)-tetradecenoyl-CoA + acetyl-CoA + FADH2 + H+ + NADH  (mitochondria)
   Genes: Acadvl and Hadha and Hadhb
   Evidence: PMID 20195903, 20490924, 17143551

93. Fatty Acid Beta Oxidation (C14:1->C12:1), Mitochondrial
   (7Z)-tetradecenoyl-CoA + CoA + FAD + H2O + NAD+ -> acetyl-CoA + FADH2 + H+ + NADH + 5-dodecenoyl-CoA  (mitochondria)
   Genes: Acadvl and Hadha and Hadhb
   Evidence: PMID 20195903, 20490924, 17143551

94. Fatty Acid Beta Oxidation (C12:1->C10:1), Mitochondrial
   CoA + FAD + H2O + NAD+ + 5-dodecenoyl-CoA -> acetyl-CoA + FADH2 + H+ + NADH + trans-3-decenoyl-CoA  (mitochondria)
   Genes: Acadm and Echs1 and Hadh and Acaa2
   Evidence: PMID 20195903, 20490924, 17143551

95. Fatty Acid Beta Oxidation (C14:1->C14:1Oh), Mitochondrial
   (7Z)-tetradecenoyl-CoA + FAD + H2O -> FADH2 + 3-hydroxy tetradecenoyl-7-CoA  (mitochondria)
   Genes: Acadvl and Hadha
   Evidence: PMID 21281499

96. transport of 3-hydroxytetradecenoyl-CoA from mitochondria into cytosol
   3-hydroxy tetradecenoyl-7-CoA [mitochondria] <-> 3-hydroxy tetradecenoyl-7-CoA [cytosol]
   Genes: Dbi
   Evidence: PMID 20511713, 11859412, 16908521, 8001684

97. Production of 3-Hydroxyhexadecenoylcoa
   FAD + H2O + palmitoleoyl-CoA -> FADH2 + 3-hydroxyhexadecenoyl-CoA  (mitochondria)
   Genes: Acadvl and Hadha
   Evidence: PMID 9510849, 10657369

98. Transport of 3-Hydroxyhexadecenoylcoa from Mitochondria into the Cytosol
   3-hydroxyhexadecenoyl-CoA [mitochondria] <-> 3-hydroxyhexadecenoyl-CoA [cytosol]
   Genes: Dbi
   Evidence: PMID 20511713, 11859412, 16908521, 8001684

99. Transport of octadecenoyl-CoA into Mitochondrial Matrix
   L-carnitine + octadecenoyl-CoA <-> CoA + Octadecenoyl Carnitine (Hypothetical, Position Of Double Bond Unknown)  (cytosol)
   Genes: Cpt1a or Cpt1c or Cpt1b
   Evidence: PMID 10856709, 9063439, 11257506

100. Transport of octadecenoyl-CoA into Mitochondrial Matrix
   Octadecenoyl Carnitine (Hypothetical, Position Of Double Bond Unknown) [cytosol] <-> Octadecenoyl Carnitine (Hypothetical, Position Of Double Bond Unknown) [mitochondria]
   Genes: Slc25a20
   Evidence: PMID 10856709, 9063439, 11257506

101. Fatty Acid Beta Oxidation (C18:3->C16:3), Mitochondrial
   CoA + FAD + H2O + linolenoyl-CoA + NAD+ -> acetyl-CoA + FADH2 + H+ + NADH + 7,10,13-hexadecatrienoyl-CoA  (mitochondria)
   Genes: Acadvl and Hadha and Hadhb
   Evidence: PMID 20195903, 20490924, 17143551

102. Fatty Acid Beta Oxidation (C16:3->C14:3), Mitochondrial
   CoA + FAD + H2O + NAD+ + 7,10,13-hexadecatrienoyl-CoA -> acetyl-CoA + FADH2 + H+ + NADH + 5,8,11-tetradecatrienoyl-CoA  (mitochondria)
   Genes: Acadvl and Hadha and Hadhb
   Evidence: PMID 20195903, 20490924, 17143551

103. Fatty Acid Beta Oxidation (C14:3->C12:3), Mitochondrial
   CoA + FAD + H2O + NAD+ + 5,8,11-tetradecatrienoyl-CoA -> acetyl-CoA + FADH2 + H+ + NADH + 3,6,9-dodecatrienoyl-CoA  (mitochondria)
   Genes: Acadvl and Hadha and Hadhb
   Evidence: PMID 20195903, 20490924, 17143551

104. Isomerization (C12:3), Mitochondrial, EC 5.3.3.8
   3,6,9-dodecatrienoyl-CoA -> 2,6,9-dodecatrienoyl-CoA  (mitochondria)
   Genes: Eci1
   Evidence: PMID 15351645

105. Fatty Acid Beta Oxidation (C12:3->C10:2), Mitochondrial
   CoA + H2O + NAD+ + 2,6,9-dodecatrienoyl-CoA -> acetyl-CoA + H+ + NADH + 4,7-decadienoyl-CoA  (mitochondria)
   Genes: Echs1 and Hadh and Acaa2
   Evidence: PMID 20195903, 20490924, 17143551

106. Fatty Acid Beta Oxidation (C10:2->C10:3), Mitochondrial, EC 1.3.8.7
   FAD + 4,7-decadienoyl-CoA -> FADH2 + 2,4,7-decatrienoyl-CoA  (mitochondria)
   Genes: Acadm
   Evidence: PMID 15337167

107. Fatty Acid Beta Oxidation (C10:3->C10:2), Mitochondrial, EC 1.3.1.124
   H+ + NADPH + 2,4,7-decatrienoyl-CoA -> NADP+ + 3,7-decadienoyl-CoA  (mitochondria)
   Genes: Decr1
   Evidence: PMID 7818482

108. Isomerization (C10:2), Mitochondrial, EC 5.3.3.8
   3,7-decadienoyl-CoA -> 2,7-decadienoyl-CoA  (mitochondria)
   Genes: Eci1
   Evidence: PMID 15351645

109. Fatty Acid Beta Oxidation (C10:2->C8:1), Mitochondrial
   CoA + H2O + NAD+ + 2,7-decadienoyl-CoA -> acetyl-CoA + H+ + NADH + 5-octenoyl-CoA  (mitochondria)
   Genes: Echs1 and Hadh and Acaa2
   Evidence: PMID 20195903, 20490924, 17143551

110. Fatty Acid Beta Oxidation (C8:1->C6:1), Mitochondrial
   CoA + FAD + H2O + NAD+ + 5-octenoyl-CoA -> acetyl-CoA + FADH2 + H+ + NADH + 3-hexenoyl-CoA  (mitochondria)
   Genes: Acadm and Echs1 and Hadh and Acaa2
   Evidence: PMID 20195903, 20490924, 17143551

111. Isomerization (C6:1), Mitochondrial, EC 5.3.3.8
   3-hexenoyl-CoA -> (2E)-hexenoyl-CoA  (mitochondria)
   Genes: Eci1
   Evidence: PMID 15351645

112. trans-hex-2-enoyl-CoA reductase, EC 1.3.1.38
   (2E)-hexenoyl-CoA + H+ + NADPH <-> hexanoyl-CoA + NADP+  (mitochondria)
   Genes: Mecr
   Evidence: PMID 12654921

113. Hexanoyl-CoA hydrolase, Mitochondrial, EC 3.1.2.2
   H2O + hexanoyl-CoA -> CoA + H+ + hexanoic acid  (mitochondria)
   Genes: Acot10 or Acot9

114. Hydrolysis of 7, 10, 13-Hexadecatrienoylcoa to 7, 10, 13-Hexadecatrienoic Acid, EC 3.1.2.2
   H2O + 7,10,13-hexadecatrienoyl-CoA -> CoA + H+ + (Z,Z,Z)-7,10,13-hexadecatrienoic acid  (mitochondria)
   Genes: Acot7 or Acot8 or Acot13 or Acot2
   Evidence: PMID 11755680

115. Beta Oxidation Fatty Acid, EC 4.2.1.74
   5 CoA + 4 FAD + 5 H2O + 5 NAD+ + oleoyl-CoA -> 5 acetyl-CoA + 4 FADH2 + 5 H+ + 5 NADH + octanoyl-CoA  (mitochondria)
   Genes: Acadm or Acads

116. fatty-acid-CoA ligase, EC 6.2.1.3
   ATP + CoA + elaidate -> (2E)-octadecenoyl-CoA + AMP + PPi  (cytosol)
   Genes: Acsl1
   Evidence: PMID 15292367

117. fatty-acid-CoA ligase (butanoate), mitochondrial, EC 6.2.1.2
   ATP + butyrate + CoA -> AMP + butyryl-CoA + PPi  (mitochondria)
   Genes: Acsm1
   Evidence: PMID 11470804, 3297476

118. Beta Oxidation of Long Chain Fatty Acid, EC 1.3.8.7
   7 CoA + 7 FAD + 7 H2O + 7 NAD+ + palmitoyl-CoA -> 8 acetyl-CoA + 7 FADH2 + 7 H+ + 7 NADH  (mitochondria)
   Genes: Acadm or Acads
   Evidence: PMID 2565344, 3035565

119. Beta Oxidation of Long Chain Fatty Acid, EC 4.2.1.74
   4 CoA + 4 FAD + 4 H2O + 4 NAD+ + palmitoyl-CoA -> 4 acetyl-CoA + 4 FADH2 + 4 H+ + 4 NADH + octanoyl-CoA  (mitochondria)
   Genes: Acadm or Acads

120. Beta Oxidation of Long Chain Fatty Acid (Odd Chain), EC 1.3.8.7
   7 CoA + 7 FAD + 7 H2O + heptadecanoyl-CoA + 7 NAD+ -> 7 acetyl-CoA + 7 FADH2 + 7 H+ + 7 NADH + propanoyl-CoA  (mitochondria)
   Genes: Acadm
   Evidence: PMID 2565344

121. Beta Oxidation of Fatty Acid, EC 4.2.1.74
   (6Z,9Z)-octadecadienoyl-CoA + 5 CoA + 3 FAD + 5 H2O + 5 NAD+ -> 5 acetyl-CoA + 3 FADH2 + 5 H+ + 5 NADH + octanoyl-CoA  (mitochondria)
   Genes: Acadm or Acads

122. Beta Oxidation of Long Chain Fatty Acid, EC 4.2.1.74
   5 CoA + 2 FAD + gamma-linolenoyl-CoA + 5 H2O + 5 NAD+ -> 5 acetyl-CoA + 2 FADH2 + 5 H+ + 5 NADH + octanoyl-CoA  (peroxisome)
   Genes: ((Acaa1a or Acaa1b) and Hsd17b4 and Acox1) or ((Acaa1a or Acaa1b) and Ehhadh and Acox1)

123. acetyl-CoA C-acyltransferase, EC 2.3.1.16
   3-oxo-all-cis-6,9,12,15,18-tetracosapentaenoyl-CoA + CoA + 2 H+ <-> (7Z,10Z,13Z,16Z)-docosatetraenoyl-CoA + acetyl-CoA  (peroxisome)
   Genes: Acaa1a or Acaa1b
   Evidence: PMID 11734209

124. Beta Oxidation of Long Chain Fatty Acid, EC 4.2.1.74
   (7Z,10Z,13Z,16Z)-docosatetraenoyl-CoA + CoA + FAD + H2O + NAD+ -> acetyl-CoA + arachidonoyl-CoA + FADH2 + H+ + NADH  (peroxisome)
   Genes: ((Acaa1a or Acaa1b) and Hsd17b4 and Acox1) or ((Acaa1a or Acaa1b) and Ehhadh and Acox1)

125. palmitoyl-CoA:L-carnitine O-palmitoyltransferase, EC 2.3.1.21
   arachidonoyl-CoA + L-carnitine -> arachidonyl-carnitine + CoA  (peroxisome)
   Genes: Cpt1a and Cpt2
   Evidence: PMID 1735445, 1988962, 2355017, 6361812, 7892212

126. Fatty Acid Beta Oxidation (C20:4->C20:5), Peroxisomal, EC 1.3.3.6
   arachidonoyl-CoA + FAD -> FADH2 + 2,5,8,11,14-eicosapentaenoyl-CoA  (peroxisome)
   Genes: Acox1
   Evidence: PMID 18536048, 17458872

127. Fatty Acid Beta Oxidation (C20:5->C18:4), Peroxisomal
   CoA + H2O + NAD+ + 2,5,8,11,14-eicosapentaenoyl-CoA -> acetyl-CoA + H+ + NADH + 3,6,9,12-octadecatetraenoyl-CoA  (peroxisome)
   Genes: (Acaa1a or Acaa1b) and Ehhadh and Hsd17b4
   Evidence: PMID 20064629

128. Isomerization (C18:4), Peroxisomal
   3,6,9,12-octadecatetraenoyl-CoA -> 2,6,9,12-octadecatetraenoyl-CoA  (peroxisome)
   Genes: Ehhadh or Eci2
   Evidence: PMID 1495956, 2303409, 10419495, 3582650

129. Fatty Acid Beta Oxidation (C18:4->C16:3), Peroxisomal
   CoA + H2O + NAD+ + 2,6,9,12-octadecatetraenoyl-CoA -> acetyl-CoA + H+ + NADH + 4,7,10-hexadecatrienoyl-CoA  (peroxisome)
   Genes: (Acaa1a or Acaa1b) and Ehhadh and Hsd17b4
   Evidence: PMID 20064629

130. Fatty Acid Beta Oxidation (C16:3->C16:4), Peroxisomal, EC 1.3.3.6
   FAD + 4,7,10-hexadecatrienoyl-CoA -> FADH2 + 2,4,7,10-hexadecatetraenoyl-CoA  (peroxisome)
   Genes: Acox1
   Evidence: PMID 18536048, 17458872

131. Fatty Acid Beta Oxidation (C16:4->C16:3), Peroxisomal, EC 1.3.1.124
   H+ + NADPH + 2,4,7,10-hexadecatetraenoyl-CoA -> NADP+ + 3,7,10-hexadecatrienoyl-CoA  (peroxisome)
   Genes: Decr2
   Evidence: PMID 11514237

132. Isomerization (C16:3), Peroxisomal
   3,7,10-hexadecatrienoyl-CoA -> 2,7,10-hexadecatrienoyl-CoA  (peroxisome)
   Genes: Ehhadh or Eci2
   Evidence: PMID 1495956, 2303409, 10419495, 3582650

133. Fatty Acid Beta Oxidation (C16:3->C14:2), Peroxisomal
   CoA + H2O + NAD+ + 2,7,10-hexadecatrienoyl-CoA -> acetyl-CoA + (5Z,8Z)-tetradecadienoyl-CoA + H+ + NADH  (peroxisome)
   Genes: (Acaa1a or Acaa1b) and Ehhadh and Hsd17b4
   Evidence: PMID 20558530

134. Fatty Acid Beta Oxidation (C14:2->C12:2), Peroxisomal
   (5Z,8Z)-tetradecadienoyl-CoA + CoA + FAD + H2O + NAD+ -> acetyl-CoA + FADH2 + H+ + NADH + 3,6-dodecadienoyl-CoA  (peroxisome)
   Genes: (Acaa1a or Acaa1b) and Ehhadh and Hsd17b4 and Acox1
   Evidence: PMID 20558530

135. Isomerization (C12:2), Peroxisomal
   3,6-dodecadienoyl-CoA -> 2,6-dodecadienoyl-CoA  (peroxisome)
   Genes: Ehhadh or Eci2
   Evidence: PMID 1495956, 2303409, 10419495, 3582650

136. Fatty Acid Beta Oxidation (C12:2->C10:1), Peroxisomal
   CoA + H2O + NAD+ + 2,6-dodecadienoyl-CoA -> 4-cis-decenoyl-CoA + acetyl-CoA + H+ + NADH  (peroxisome)
   Genes: (Acaa1a or Acaa1b) and Ehhadh and Hsd17b4
   Evidence: PMID 20558530

137. long-chain-acyl-CoA dehydrogenase (4-cis-decenoyl-CoA), EC 1.3.8.8
   4-cis-decenoyl-CoA + FAD -> FADH2 + 2-trans-4-cis-decadienoyl-CoA  (peroxisome)
   Genes: Acox3 or Acox1
   Evidence: PMID 10407780, 11356167, 8973539, 18536048, 17458872

138. Fatty Acid Beta Oxidation (C10:2->C10:1), Peroxisomal, EC 1.3.1.124
   H+ + NADPH + 2-trans-4-cis-decadienoyl-CoA -> NADP+ + trans-3-decenoyl-CoA  (peroxisome)
   Genes: Decr2
   Evidence: PMID 11514237

139. peroxisomal acyl-CoA thioesterase, EC 4.1.1.65
   (7Z,10Z,13Z,16Z)-docosatetraenoyl-CoA + H2O -> adrenic acid + CoA + H+  (peroxisome)
   Genes: Acot2
   Evidence: PMID 10944470

140. Fatty Acid Beta Oxidation (C8->C6), Peroxisomal
   CoA + FAD + H2O + NAD+ + octanoyl-CoA -> acetyl-CoA + FADH2 + H+ + hexanoyl-CoA + NADH  (peroxisome)
   Genes: (Acaa1a or Acaa1b) and Ehhadh and Hsd17b4 and Acox1
   Evidence: PMID 11411544

141. Fatty Acid Beta Oxidation (C6->C4), Peroxisomal
   CoA + FAD + H2O + hexanoyl-CoA + NAD+ -> acetyl-CoA + butyryl-CoA + FADH2 + H+ + NADH  (peroxisome)
   Genes: (Acaa1a or Acaa1b) and Ehhadh and Hsd17b4 and Acox1
   Evidence: PMID 11356164

142. Hexanoyl-CoA hydrolase, Peroxisome, EC 3.1.2.-
   H2O + hexanoyl-CoA -> CoA + H+ + hexanoic acid  (peroxisome)
   Genes: Acot8

143. Beta Oxidation of Long Chain Fatty Acid, EC 4.2.1.74
   CoA + eicosanoyl-CoA + FAD + H2O + NAD+ -> acetyl-CoA + FADH2 + H+ + NADH + stearoyl-CoA  (mitochondria)
   Genes: Acadm or Acads

144. Fatty Acid Beta Oxidation (C18->C18Oh), Mitochondrial
   FAD + H2O + stearoyl-CoA -> FADH2 + (S)-3-hydroxyoctadecanoyl-CoA  (mitochondria)
   Genes: Acadvl and Hadha
   Evidence: PMID 11751554

145. diazepam binding inhibitor, acyl-CoA binding protein
   (S)-3-hydroxyoctadecanoyl-CoA [mitochondria] <-> (S)-3-hydroxyoctadecanoyl-CoA [cytosol]
   Genes: Dbi
   Evidence: PMID 20511713, 11859412, 16908521, 8001684

146. Beta Oxidation of Fatty Acid, EC 4.2.1.74
   CoA + dihomo-gamma-linolenoyl-CoA + FAD + H2O + NAD+ -> acetyl-CoA + FADH2 + gamma-linolenoyl-CoA + H+ + NADH  (mitochondria)
   Genes: Acadm or Acads

147. Beta Oxidation of Fatty Acid, EC 4.2.1.74
   5 CoA + gamma-linolenoyl-CoA + 5 H2O + 5 NAD+ + 2 O2 -> 5 acetyl-CoA + 5 H+ + 2 H2O2 + 5 NADH + octanoyl-CoA  (mitochondria)
   Genes: Acadm or Acads

148. Beta Oxidation Fatty Acid, EC 4.2.1.74
   (8Z,11Z,14Z,17Z)-eicosatetraenoyl-CoA + CoA + FAD + H2O + NAD+ -> (6Z,9Z,12Z,15Z)-octadecatetraenoyl-CoA + acetyl-CoA + FADH2 + H+ + NADH  (mitochondria)
   Genes: Acadm or Acads

149. Beta Oxidation of Fatty Acid, EC 4.2.1.74
   (6Z,9Z,12Z,15Z)-octadecatetraenoyl-CoA + 5 CoA + FAD + 5 H2O + 5 NAD+ -> 5 acetyl-CoA + FADH2 + 5 H+ + 5 NADH + octanoyl-CoA  (mitochondria)
   Genes: Acadm or Acads

150. Fatty Acid Beta Oxidation (C18:4->C16:4), Mitochondrial
   (6Z,9Z,12Z,15Z)-octadecatetraenoyl-CoA + CoA + FAD + H2O + NAD+ -> acetyl-CoA + FADH2 + H+ + NADH + 4,7,10,13-hexadecatetraenoyl-CoA  (mitochondria)
   Genes: Acadvl and Hadha and Hadhb
   Evidence: PMID 20195903, 20490924, 17143551

151. Fatty Acid Beta Oxidation (C16:4->C16:5), Mitochondrial, EC 1.3.8.-
   FAD + 4,7,10,13-hexadecatetraenoyl-CoA -> FADH2 + 2,4,7,10,13-hexadecapentaenoyl-CoA  (mitochondria)
   Genes: Acadvl
   Evidence: PMID 17374501

152. Fatty Acid Beta Oxidation (C16:5->C16:4), Mitochondrial, EC 1.3.1.124
   H+ + NADPH + 2,4,7,10,13-hexadecapentaenoyl-CoA -> NADP+ + 3,7,10,13-hexadecatetraenoyl-CoA  (mitochondria)
   Genes: Decr1
   Evidence: PMID 7818482

153. Isomerization (C16:4), Mitochondrial, EC 5.3.3.8
   3,7,10,13-hexadecatetraenoyl-CoA -> 2,7,10,13-hexadecatetraenoyl-CoA  (mitochondria)
   Genes: Eci1
   Evidence: PMID 15351645

154. Fatty Acid Beta Oxidation (C16:4->C14:3), Mitochondrial
   CoA + H2O + NAD+ + 2,7,10,13-hexadecatetraenoyl-CoA -> acetyl-CoA + H+ + NADH + 5,8,11-tetradecatrienoyl-CoA  (mitochondria)
   Genes: Hadha and Hadhb
   Evidence: PMID 20195903, 20490924, 17143551

155. Beta Oxidation of Long Chain Fatty Acid, EC 4.2.1.74
   (7Z,10Z,13Z,16Z)-docosatetraenoyl-CoA + CoA + FAD + H2O + NAD+ -> acetyl-CoA + arachidonoyl-CoA + FADH2 + H+ + NADH  (mitochondria)
   Genes: Acadm or Acads

156. Beta Oxidation of Long Chain Fatty Acid, EC 1.3.8.7
   arachidonoyl-CoA + 9 CoA + 5 FAD + 9 H2O + 9 NAD+ -> 10 acetyl-CoA + 5 FADH2 + 9 H+ + 9 NADH  (mitochondria)
   Genes: Acadm or Acads
   Evidence: PMID 2565344, 3035565

157. acyl-CoA oxidase, EC 1.3.3.6
   arachidonoyl-CoA + O2 -> 2-trans-cis,cis,cis,cis-4,8,11,14-eicosapentaenoyl-CoA + H2O2  (mitochondria)
   Genes: Acox1
   Evidence: PMID 10407780, 7775433

Subsystem: Fatty acid oxidation